A KEGG organism pathway
Organism: Sander lucioperca (pikeperch) (Eukaryotes > Animals > Fishes > other Teleostei)
The steps and any description are KEGG's general ones. This genome's genes are matched to them by orthology.

## Reaction sequence 1 (genes listed for only part of it)
1. 5-Phospho-alpha-D-ribose 1-diphosphate + L-Glutamine => 5-Phosphoribosylamine. 5-Phosphoribosylamine + Diphosphate + L-Glutamate <=> L-Glutamine + 5-Phospho-alpha-D-ribose 1-diphosphate + H2O (R01072, EC 2.4.2.14). Catalysed by amidophosphoribosyltransferase: ppat (116058808).
2. 5-Phosphoribosylamine => 5'-Phosphoribosylglycinamide. ATP + 5-Phosphoribosylamine + Glycine <=> ADP + Orthophosphate + 5'-Phosphoribosylglycinamide (R04144, EC 6.3.4.13). Catalysed by phosphoribosylamine--glycine ligase / phosphoribosylglycinamide formyltransferase / phosphoribosylformylglycinamidine cyclo-ligase: gart (116044481).
3. 5'-Phosphoribosylglycinamide => 5'-Phosphoribosyl-N-formylglycinamide. 10-Formyltetrahydrofolate + 5'-Phosphoribosylglycinamide <=> Tetrahydrofolate + 5'-Phosphoribosyl-N-formylglycinamide (R04325, EC 2.1.2.2). Catalysed by phosphoribosylamine--glycine ligase / phosphoribosylglycinamide formyltransferase / phosphoribosylformylglycinamidine cyclo-ligase: gart.
4. 5'-Phosphoribosyl-N-formylglycinamide => 2-(Formamido)-N1-(5'-phosphoribosyl)acetamidine. ATP + 5'-Phosphoribosyl-N-formylglycinamide + L-Glutamine + H2O <=> ADP + Orthophosphate + 2-(Formamido)-N1-(5'-phosphoribosyl)acetamidine + L-Glutamate (R04463, EC 6.3.5.3). Catalysed by phosphoribosylformylglycinamidine synthase: pfas (116063274).
5. 2-(Formamido)-N1-(5'-phosphoribosyl)acetamidine => Aminoimidazole ribotide. ATP + 2-(Formamido)-N1-(5'-phosphoribosyl)acetamidine <=> ADP + Orthophosphate + Aminoimidazole ribotide (R04208, EC 6.3.3.1). Catalysed by phosphoribosylamine--glycine ligase / phosphoribosylglycinamide formyltransferase / phosphoribosylformylglycinamidine cyclo-ligase: gart.
6. Aminoimidazole ribotide => 5-Carboxyamino-1-(5-phospho-D-ribosyl)imidazole. Reaction R07404. No gene is listed for this step.
7. 5-Carboxyamino-1-(5-phospho-D-ribosyl)imidazole <=> 1-(5-Phospho-D-ribosyl)-5-amino-4-imidazolecarboxylate. Reaction R07405. No gene is listed for this step.
- Alternative to steps 6-7: Aminoimidazole ribotide <=> 1-(5-Phospho-D-ribosyl)-5-amino-4-imidazolecarboxylate. 1-(5-Phospho-D-ribosyl)-5-amino-4-imidazolecarboxylate <=> Aminoimidazole ribotide + CO2 (R04209, EC 4.1.1.21). Catalysed by phosphoribosylaminoimidazole carboxylase / phosphoribosylaminoimidazole-succinocarboxamide synthase: paics (116058805).
8. 1-(5-Phospho-D-ribosyl)-5-amino-4-imidazolecarboxylate <=> 1-(5'-Phosphoribosyl)-5-amino-4-(N-succinocarboxamide)-imidazole. ATP + 1-(5-Phospho-D-ribosyl)-5-amino-4-imidazolecarboxylate + L-Aspartate <=> ADP + Orthophosphate + 1-(5'-Phosphoribosyl)-5-amino-4-(N-succinocarboxamide)-imidazole (R04591, EC 6.3.2.6). Catalysed by phosphoribosylaminoimidazole carboxylase / phosphoribosylaminoimidazole-succinocarboxamide synthase: paics.
9. 1-(5'-Phosphoribosyl)-5-amino-4-(N-succinocarboxamide)-imidazole <=> 1-(5'-Phosphoribosyl)-5-amino-4-imidazolecarboxamide. 1-(5'-Phosphoribosyl)-5-amino-4-(N-succinocarboxamide)-imidazole <=> Fumarate + 1-(5'-Phosphoribosyl)-5-amino-4-imidazolecarboxamide (R04559, EC 4.3.2.2). Catalysed by adenylosuccinate lyase: adsl (116065259).
10. 1-(5'-Phosphoribosyl)-5-amino-4-imidazolecarboxamide => 1-(5'-Phosphoribosyl)-5-formamido-4-imidazolecarboxamide. 10-Formyltetrahydrofolate + 1-(5'-Phosphoribosyl)-5-amino-4-imidazolecarboxamide <=> Tetrahydrofolate + 1-(5'-Phosphoribosyl)-5-formamido-4-imidazolecarboxamide (R04560, EC 2.1.2.3). Catalysed by phosphoribosylaminoimidazolecarboxamide formyltransferase / IMP cyclohydrolase: atic (116054714).
11. 1-(5'-Phosphoribosyl)-5-formamido-4-imidazolecarboxamide <=> IMP. IMP + H2O <=> 1-(5'-Phosphoribosyl)-5-formamido-4-imidazolecarboxamide (R01127, EC 3.5.4.10). Catalysed by phosphoribosylaminoimidazolecarboxamide formyltransferase / IMP cyclohydrolase: atic.

## Reaction sequence 2
1. AMP => IMP. AMP + H2O <=> IMP + Ammonia (R00181, EC 3.5.4.6). Catalysed by AMP deaminase: ampd1 (116040875), ampd2b (116040947), 116041512, ampd3b (116046841), ampd3a (116067723).
2. IMP => Inosine. IMP + H2O <=> Inosine + Orthophosphate (R01126, EC 3.1.3.5). Catalysed by 5'-nucleotidase: nt5c2l1 (116035086), 116035727, 116036294, nt5c1aa (116041216), nt5c2b (116042592), 116046890, nt5c2a (116053606), 116065959; 5'-nucleotidase: nt5e (116045407).
3. From the substrate of step 1: AMP => Adenosine. AMP + H2O <=> Adenosine + Orthophosphate (R00183, EC 3.1.3.5). Catalysed by 5'-nucleotidase: nt5c2l1, 116035727, 116036294, nt5c1aa, nt5c2b, 116046890, nt5c2a, 116065959; 5'-nucleotidase: nt5e.
4. Adenosine => Inosine. Adenosine + H2O <=> Inosine + Ammonia (R01560, EC 3.5.4.4). Catalysed by adenosine deaminase: ada (116059773); purine-nucleoside/S-methyl-5'-thioadenosine phosphorylase / adenosine deaminase: lacc1 (116046634); adenosine deaminase CECR1: 116040220, ada2b (116060102).
5. Inosine <=> Hypoxanthine. Inosine + Orthophosphate <=> Hypoxanthine + alpha-D-Ribose 1-phosphate (R01863, EC 2.4.2.1). Catalysed by purine-nucleoside phosphorylase: pnp4a (116047833), 116048864, pnp5a (116053360), pnp6 (116057476), pnp4b (116058509); purine-nucleoside/S-methyl-5'-thioadenosine phosphorylase / adenosine deaminase: lacc1.
6. Hypoxanthine => Xanthine. Hypoxanthine + NAD+ + H2O <=> Xanthine + NADH + H+ (R01768, EC 1.17.1.4). Catalysed by xanthine dehydrogenase/oxidase: xdh (116064651). Alternatively: Hypoxanthine + Oxygen + H2O <=> Xanthine + Hydrogen peroxide (R01769, EC 1.17.3.2). Catalysed by xanthine dehydrogenase/oxidase: xdh.
7. Xanthine => Urate. Xanthine + NAD+ + H2O <=> Urate + NADH + H+ (R02103, EC 1.17.1.4). Catalysed by xanthine dehydrogenase/oxidase: xdh. Alternatively: Xanthine + H2O + Oxygen <=> Urate + Hydrogen peroxide (R02107, EC 1.17.3.2). Catalysed by xanthine dehydrogenase/oxidase: xdh.

## Reaction sequence 3
1. Xanthine => Urate. Reaction R02103 (xdh), as in step 7 of reaction sequence 2. Alternatively: Reaction R02107 (xdh), as in step 7 of reaction sequence 2.
2. Urate => 5-Hydroxyisourate. Urate + Oxygen + H2O <=> 5-Hydroxyisourate + Hydrogen peroxide (R02106, EC 1.7.3.3). Catalysed by urate oxidase: uox (116055423).
3. 5-Hydroxyisourate => 5-Hydroxy-2-oxo-4-ureido-2,5-dihydro-1H-imidazole-5-carboxylate. 5-Hydroxyisourate + H2O <=> 5-Hydroxy-2-oxo-4-ureido-2,5-dihydro-1H-imidazole-5-carboxylate (R06601, EC 3.5.2.17). Catalysed by 5-hydroxyisourate hydrolase: urahb (116036370), uraha (116060733).
4. 5-Hydroxy-2-oxo-4-ureido-2,5-dihydro-1H-imidazole-5-carboxylate => (S)-Allantoin. 5-Hydroxy-2-oxo-4-ureido-2,5-dihydro-1H-imidazole-5-carboxylate <=> (S)-Allantoin + CO2 (R06604, EC 4.1.1.97). Catalysed by 2-oxo-4-hydroxy-4-carboxy-5-ureidoimidazoline decarboxylase: urad (116037966).
5. (S)-Allantoin <=> Allantoate. (S)-Allantoin + H2O <=> Allantoate (R02425, EC 3.5.2.5). Catalysed by allantoinase: zgc:103559 (116054893).
6. Allantoate <=> Urea. Allantoate + H2O <=> (S)-Ureidoglycolate + Urea (R02422, EC 3.5.3.4). Catalysed by allantoicase: allc (116061512).

## Reaction sequence 4
1. IMP => N6-(1,2-Dicarboxyethyl)-AMP. GTP + IMP + L-Aspartate <=> GDP + Orthophosphate + N6-(1,2-Dicarboxyethyl)-AMP (R01135, EC 6.3.4.4). Catalysed by adenylosuccinate synthase: adss1 (116035675), adss2 (116056485), adss2l (116058236).
2. N6-(1,2-Dicarboxyethyl)-AMP => AMP. N6-(1,2-Dicarboxyethyl)-AMP <=> Fumarate + AMP (R01083, EC 4.3.2.2). Catalysed by adenylosuccinate lyase: adsl.
3. AMP <=> ADP. ATP + AMP <=> 2 ADP (R00127, EC 2.7.4.3). Catalysed by adenylate kinase: ak7b (116036809), ak4 (116039132), ak5 (116046145), ak2 (116047096), ak8 (116051638), ak1 (116054856), 116066481; adenylate kinase: ak6 (116050434); adenylate/nucleoside-diphosphate kinase: ak9 (116066388). Alternatively: Nucleoside triphosphate + AMP <=> NDP + ADP (R00333, EC 2.7.4.10). Catalysed by nucleoside-triphosphate--adenylate kinase: ak3 (116034983).
4. ADP <=> ATP. ATP + NDP <=> ADP + Nucleoside triphosphate (R00331, EC 2.7.4.6). Catalysed by nucleoside-diphosphate kinase: nme7 (116058902), 116067483; adenylate/nucleoside-diphosphate kinase: ak9.

## Reaction sequence 5
1. IMP => Xanthosine 5'-phosphate. IMP + NAD+ + H2O <=> Xanthosine 5'-phosphate + NADH + H+ (R01130, EC 1.1.1.205). Catalysed by IMP dehydrogenase: impdh2 (116040835), impdh1a (116045611), impdh1b (116059964).
2. Xanthosine 5'-phosphate => GMP. ATP + Xanthosine 5'-phosphate + Ammonia <=> AMP + Diphosphate + GMP (R01230, EC 6.3.5.2). Catalysed by GMP synthase (glutamine-hydrolysing): gmps (116043842). Alternatively: ATP + Xanthosine 5'-phosphate + L-Glutamine + H2O <=> AMP + Diphosphate + GMP + L-Glutamate (R01231, EC 6.3.5.2). Catalysed by GMP synthase (glutamine-hydrolysing): gmps.
3. GMP <=> GDP. ATP + GMP <=> ADP + GDP (R00332, EC 2.7.4.8). Catalysed by guanylate kinase: guk1a (116045978), guk1b (116055309).
4. GDP <=> GTP. ATP + GDP <=> ADP + GTP (R00330, EC 2.7.4.6). Catalysed by nucleoside-diphosphate kinase: nme7, 116067483; adenylate/nucleoside-diphosphate kinase: ak9.

## Reaction sequence 6
1. GMP => Guanosine. GMP + H2O <=> Guanosine + Orthophosphate (R01227, EC 3.1.3.5). Catalysed by 5'-nucleotidase: nt5c2l1, 116035727, 116036294, nt5c1aa, nt5c2b, 116046890, nt5c2a, 116065959; 5'-nucleotidase: nt5e.
2. Guanosine <=> Guanine. Guanosine + Orthophosphate <=> Guanine + alpha-D-Ribose 1-phosphate (R02147, EC 2.4.2.1). Catalysed by purine-nucleoside phosphorylase: pnp4a, 116048864, pnp5a, pnp6, pnp4b; purine-nucleoside/S-methyl-5'-thioadenosine phosphorylase / adenosine deaminase: lacc1.
3. Guanine => Xanthine. Guanine + H2O <=> Xanthine + Ammonia (R01676, EC 3.5.4.3). Catalysed by guanine deaminase: gda (116053891).
4. Xanthine => Urate. Reaction R02103 (xdh), as in step 7 of reaction sequence 2. Alternatively: Reaction R02107 (xdh), as in step 7 of reaction sequence 2.

## Reaction sequence 7
1. ADP => dADP. dADP + Thioredoxin disulfide + H2O <=> Thioredoxin + ADP (R02017, EC 1.17.4.1). Catalysed by ribonucleoside-diphosphate reductase subunit M1: 116047711, 116064736; ribonucleoside-diphosphate reductase subunit M2: rrm2b (116047421), 116061527, 116061541.
2. dADP <=> dATP. ATP + dADP <=> ADP + dATP (R01137, EC 2.7.4.6). Catalysed by nucleoside-diphosphate kinase: nme7, 116067483; adenylate/nucleoside-diphosphate kinase: ak9.
3. New starting compound: GDP => dGDP. dGDP + Thioredoxin disulfide + H2O <=> GDP + Thioredoxin (R02019, EC 1.17.4.1). Catalysed by ribonucleoside-diphosphate reductase subunit M1: 116047711, 116064736; ribonucleoside-diphosphate reductase subunit M2: rrm2b, 116061527, 116061541.
4. dGDP <=> dGTP. ATP + dGDP <=> ADP + dGTP (R01857, EC 2.7.4.6). Catalysed by nucleoside-diphosphate kinase: nme7, 116067483; adenylate/nucleoside-diphosphate kinase: ak9.
5. New starting compound: CDP => dCDP. dCDP + Thioredoxin disulfide + H2O <=> Thioredoxin + CDP (R02024, EC 1.17.4.1). Catalysed by ribonucleoside-diphosphate reductase subunit M1: 116047711, 116064736; ribonucleoside-diphosphate reductase subunit M2: rrm2b, 116061527, 116061541.
6. dCDP => dCTP. ATP + dCDP <=> ADP + dCTP (R02326, EC 2.7.4.6). Catalysed by nucleoside-diphosphate kinase: nme7, 116067483; adenylate/nucleoside-diphosphate kinase: ak9.
7. New starting compound: UDP => dUDP. dUDP + Thioredoxin disulfide + H2O <=> Thioredoxin + UDP (R02018, EC 1.17.4.1). Catalysed by ribonucleoside-diphosphate reductase subunit M1: 116047711, 116064736; ribonucleoside-diphosphate reductase subunit M2: rrm2b, 116061527, 116061541.
8. dUDP => dUTP. ATP + dUDP <=> ADP + dUTP (R02331, EC 2.7.4.6). Catalysed by nucleoside-diphosphate kinase: nme7, 116067483; adenylate/nucleoside-diphosphate kinase: ak9.

## Further reactions
- D-Ribose 5-phosphate => 5-Phospho-alpha-D-ribose 1-diphosphate. ATP + D-Ribose 5-phosphate <=> AMP + 5-Phospho-alpha-D-ribose 1-diphosphate (R01049, EC 2.7.6.1). Catalysed by ribose-phosphate pyrophosphokinase: 116044664, prps1b (116064296).
- 1-(5'-Phosphoribosyl)-5-amino-4-imidazolecarboxamide <=> 5-Amino-4-imidazolecarboxyamide. 1-(5'-Phosphoribosyl)-5-amino-4-imidazolecarboxamide + Diphosphate <=> 5-Amino-4-imidazolecarboxyamide + 5-Phospho-alpha-D-ribose 1-diphosphate (R04378, EC 2.4.2.7). Catalysed by adenine phosphoribosyltransferase: aprt (116060296).
- Hypoxanthine => IMP. IMP + Diphosphate <=> Hypoxanthine + 5-Phospho-alpha-D-ribose 1-diphosphate (R01132, EC 2.4.2.8). Catalysed by hypoxanthine phosphoribosyltransferase: hprt1 (116036626), hprt1l (116045687).
- Adenine <=> Deoxyadenosine. Deoxyadenosine + Orthophosphate <=> Adenine + 2-Deoxy-D-ribose 1-phosphate (R02557, EC 2.4.2.1). Catalysed by purine-nucleoside phosphorylase: pnp4a, 116048864, pnp5a, pnp6, pnp4b.
- Deoxyadenosine => dAMP. ATP + Deoxyadenosine <=> ADP + dAMP (R02089, EC 2.7.1.76). Catalysed by deoxycitidine/deoxyadenosine/deoxyguanosine kinase: 116062373, dck (116063013).
- dAMP <=> dADP. ATP + dAMP <=> ADP + dADP (R01547, EC 2.7.4.3). Catalysed by adenylate kinase: ak7b, ak4, ak5, ak2, ak8, ak1, 116066481; adenylate kinase: ak6; adenylate/nucleoside-diphosphate kinase: ak9.
- dAMP <=> Deoxyadenosine. dAMP + H2O <=> Deoxyadenosine + Orthophosphate (R02088, EC 3.1.3.5, 3.1.3.89). Catalysed by 5'-nucleotidase: nt5c2l1, 116035727, 116036294, nt5c1aa, nt5c2b, 116046890, nt5c2a, 116065959; 5'-deoxynucleotidase: hddc2 (116066195); 5'-nucleotidase: nt5e.
- Deoxyadenosine => Deoxyinosine. Deoxyadenosine + H2O <=> Deoxyinosine + Ammonia (R02556, EC 3.5.4.4). Catalysed by adenosine deaminase: ada; adenosine deaminase CECR1: 116040220, ada2b.
- Deoxyinosine <=> Hypoxanthine. Deoxyinosine + Orthophosphate <=> Hypoxanthine + 2-Deoxy-D-ribose 1-phosphate (R02748, EC 2.4.2.1). Catalysed by purine-nucleoside phosphorylase: pnp4a, 116048864, pnp5a, pnp6, pnp4b.
- Adenine => 8-Hydroxyadenine. Adenine + NAD+ + H2O <=> 8-Hydroxyadenine + NADH + H+ (R12987, EC 1.17.1.4). Catalysed by xanthine dehydrogenase/oxidase: xdh.
- 8-Hydroxyadenine => 2,8-Dihydroxyadenine. 8-Hydroxyadenine + NAD+ + H2O <=> 2,8-Dihydroxyadenine + NADH + H+ (R12988, EC 1.17.1.4). Catalysed by xanthine dehydrogenase/oxidase: xdh.
- 8-Hydroxyadenine => 2,8-Dihydroxyadenine. 8-Hydroxyadenine + H2O + Oxygen <=> 2,8-Dihydroxyadenine + Hydrogen peroxide (R12990, EC 1.17.3.2). Catalysed by xanthine dehydrogenase/oxidase: xdh.
- Adenine => 8-Hydroxyadenine. Adenine + H2O + Oxygen <=> 8-Hydroxyadenine + Hydrogen peroxide (R12989, EC 1.17.3.2). Catalysed by xanthine dehydrogenase/oxidase: xdh.
- AMP <=> Adenine. AMP + Diphosphate <=> Adenine + 5-Phospho-alpha-D-ribose 1-diphosphate (R00190, EC 2.4.2.7). Catalysed by adenine phosphoribosyltransferase: aprt.
- Adenosine <=> AMP. ATP + Adenosine <=> ADP + AMP (R00185, EC 2.7.1.20). Catalysed by adenosine kinase: adka (116053041), adkb (116061127).
- Adenosine <=> Adenine. Adenosine + Orthophosphate <=> Adenine + alpha-D-Ribose 1-phosphate (R01561, EC 2.4.2.1). Catalysed by purine-nucleoside phosphorylase: pnp4a, 116048864, pnp5a, pnp6, pnp4b; purine-nucleoside/S-methyl-5'-thioadenosine phosphorylase / adenosine deaminase: lacc1.
- Xanthine => Xanthosine 5'-phosphate. Xanthosine 5'-phosphate + Diphosphate <=> Xanthine + 5-Phospho-alpha-D-ribose 1-diphosphate (R02142, EC 2.4.2.8). Catalysed by hypoxanthine phosphoribosyltransferase: hprt1, hprt1l.
- Xanthosine 5'-phosphate => Xanthosine. Xanthosine 5'-phosphate + H2O <=> Xanthosine + Orthophosphate (R02719, EC 3.1.3.5). Catalysed by 5'-nucleotidase: nt5c2l1, 116035727, 116036294, nt5c1aa, nt5c2b, 116046890, nt5c2a, 116065959; 5'-nucleotidase: nt5e.
- Xanthosine <=> Xanthine. Xanthosine + Orthophosphate <=> Xanthine + alpha-D-Ribose 1-phosphate (R02297, EC 2.4.2.1). Catalysed by purine-nucleoside phosphorylase: pnp4a, 116048864, pnp5a, pnp6, pnp4b.
- ADP => AMP. ADP + H2O <=> AMP + Orthophosphate (R00122, EC 3.6.1.5). Catalysed by apyrase: entpd3 (116035307), entpd1 (116061094).
- P1,P4-Bis(5'-adenosyl)tetraphosphate => ATP. P1,P4-Bis(5'-adenosyl)tetraphosphate + H2O <=> ATP + AMP (R00184, EC 3.6.1.17). Catalysed by bis(5'-nucleosidyl)-tetraphosphatase: nudt2 (116034765).
- ATP => ADP. ATP + H2O <=> ADP + Orthophosphate (R00086, EC 3.6.1.15, 3.6.1.5). Catalysed by apyrase: entpd3, entpd1; nucleoside-triphosphatase: ntpcr (116039444).
- ATP => AMP. ATP + H2O <=> AMP + Diphosphate (R00087, EC 3.6.1.9). Catalysed by ectonucleotide pyrophosphatase/phosphodiesterase family member 1/3: 116055710, enpp1 (116066424).
- ATP => 3',5'-Cyclic AMP. ATP <=> 3',5'-Cyclic AMP + Diphosphate (R00089, EC 4.6.1.1). Catalysed by adenylate cyclase 1: 116038182, 116046040; adenylate cyclase 2: adcy2b (116041211), adcy2a (116049201); adenylate cyclase 3: 116066254, 116066597; adenylate cyclase 5: adcy5 (116067017); adenylate cyclase 6: 116039341, 116062169; adenylate cyclase 7: adcy7 (116037616); adenylate cyclase 8: adcy8 (116044740), si:dkey-206f10.1 (116066255); adenylate cyclase 9: adcy9a (116042792), 116059342.
- 3',5'-Cyclic AMP => AMP. 3',5'-Cyclic AMP + H2O <=> AMP (R00191, EC 3.1.4.17, 3.1.4.53). Catalysed by cAMP-specific phosphodiesterase 4: pde4ca (116037361), pde4ba (116039202), 116042946, 116045752, 116053030, pde4d (116056771), pde4a (116059377); cGMP-inhibited 3',5'-cyclic phosphodiesterase B: pde3b (116067666); dual 3',5'-cyclic-AMP and -GMP phosphodiesterase 11: pde11a (116048143), pde11al (116049776); calcium/calmodulin-dependent 3',5'-cyclic nucleotide phosphodiesterase: pde1cb (116045961), pde1a (116046219), pde1ca (116050123), 116051592; cGMP-dependent 3',5'-cyclic phosphodiesterase: pde2a (116045553); high affinity cAMP-specific 3',5'-cyclic phosphodiesterase 7: pde7a (116037924), 116066385; high affinity cAMP-specific and IBMX-insensitive 3',5'-cyclic phosphodiesterase 8: pde8a (116054636), pde8b (116062845); cAMP and cAMP-inhibited cGMP 3',5'-cyclic phosphodiesterase 10: pde10a (116051869); cGMP-inhibited 3',5'-cyclic phosphodiesterase A: 116048291.
- GMP => IMP. IMP + Ammonia + NADP+ <=> GMP + NADPH + H+ (R01134, EC 1.7.1.7). Catalysed by GMP reductase: gmpr2 (116043352), gmpr (116047430).
- Guanine => GMP. GMP + Diphosphate <=> Guanine + 5-Phospho-alpha-D-ribose 1-diphosphate (R01229, EC 2.4.2.8). Catalysed by hypoxanthine phosphoribosyltransferase: hprt1, hprt1l.
- GDP => GMP. GDP + H2O <=> GMP + Orthophosphate (R00328, EC 3.6.1.5, 3.6.1.6). Catalysed by apyrase: entpd3, entpd1; ectonucleoside triphosphate diphosphohydrolase 5/6: 116057924; soluble calcium-activated nucleotidase 1: cant1b (116042598), cant1a (116059696); ectonucleoside triphosphate diphosphohydrolase 4: entpd4 (116053884).
- dGTP => dGMP. dGTP + H2O <=> dGMP + Diphosphate (R01855, EC 3.6.1.-). Catalysed by XTP/dITP diphosphohydrolase: itpa (116058898).
- dGMP <=> Deoxyguanosine. dGMP + H2O <=> Deoxyguanosine + Orthophosphate (R01968, EC 3.1.3.5, 3.1.3.89). Catalysed by 5'-nucleotidase: nt5c2l1, 116035727, 116036294, nt5c1aa, nt5c2b, 116046890, nt5c2a, 116065959; 5'-deoxynucleotidase: hddc2; 5'-nucleotidase: nt5e.
- Deoxyguanosine <=> dGMP. ATP + Deoxyguanosine <=> ADP + dGMP (R01967, EC 2.7.1.113). Catalysed by deoxycitidine/deoxyadenosine/deoxyguanosine kinase: 116062373, dck; deoxyguanosine kinase: dguok (116056822).
- dGMP <=> dGDP. ATP + dGMP <=> ADP + dGDP (R02090, EC 2.7.4.8). Catalysed by guanylate kinase: guk1a, guk1b.
- N6-Succino-2-amino-2'-deoxyadenylate => dZMP. N6-Succino-2-amino-2'-deoxyadenylate <=> dZMP + Fumarate (R12851, EC 4.3.2.2). Catalysed by adenylosuccinate lyase: adsl.
- dZMP => dZDP. dZMP + ATP <=> dZDP + ADP (R12852, EC 2.7.4.8). Catalysed by guanylate kinase: guk1a, guk1b.
- dZDP => dZTP. dZDP + ATP <=> dZTP + ADP (R12853, EC 2.7.4.6). Catalysed by nucleoside-diphosphate kinase: nme7, 116067483.
- Deoxyguanosine <=> Guanine. Deoxyguanosine + Orthophosphate <=> Guanine + 2-Deoxy-D-ribose 1-phosphate (R01969, EC 2.4.2.1). Catalysed by purine-nucleoside phosphorylase: pnp4a, 116048864, pnp5a, pnp6, pnp4b.
- GTP => GDP. GTP + H2O <=> GDP + Orthophosphate (R00335, EC 3.6.1.5). Catalysed by apyrase: entpd3, entpd1.
- GTP => GMP. GTP + H2O <=> GMP + Diphosphate (R00426, EC 3.6.1.9). Catalysed by ectonucleotide pyrophosphatase/phosphodiesterase family member 1/3: 116055710, enpp1.
- Guanosine 3'-diphosphate 5'-triphosphate <=> Guanosine 3',5'-bis(diphosphate). Guanosine 3'-diphosphate 5'-triphosphate + H2O <=> Guanosine 3',5'-bis(diphosphate) + Orthophosphate (R03409, EC 3.6.1.11). Catalysed by exopolyphosphatase: prune1 (116058376).
- Guanosine 3',5'-bis(diphosphate) <=> GDP. Guanosine 3',5'-bis(diphosphate) + H2O <=> GDP + Diphosphate (R00336, EC 3.1.7.2). Catalysed by guanosine-3',5'-bis(diphosphate) 3'-pyrophosphohydrolase: hddc3 (116067242).
- GTP => 3',5'-Cyclic GMP. GTP <=> 3',5'-Cyclic GMP + Diphosphate (R00434, EC 4.6.1.1, 4.6.1.2). Catalysed by guanylate cyclase, other: 116064310; adenylate cyclase 1: 116038182, 116046040; adenylate cyclase 2: adcy2b, adcy2a; adenylate cyclase 3: 116066254, 116066597; adenylate cyclase 5: adcy5; adenylate cyclase 6: 116039341, 116062169; adenylate cyclase 7: adcy7; adenylate cyclase 8: adcy8, si:dkey-206f10.1; adenylate cyclase 9: adcy9a, 116059342; guanylate cyclase soluble subunit alpha: gucy1a1 (116034290), gucy1a2 (116048256); guanylate cyclase soluble subunit beta: gucy1b1 (116034291), gucy1b2 (116051801); heat-stable enterotoxin receptor: gucy2cb (116048739), gucy2ca (116065356); guanylate cyclase 2D/E: 116036699, 118492910; guanylate cyclase 2F: gucy2f (116046521), gc2 (116053174); atrial natriuretic peptide receptor 1: 116064632; atrial natriuretic peptide receptor 2: 116034786, 116055182, 116064516; guanylate cyclase 2G: gucy2g (116060991).
- 3',5'-Cyclic GMP => GMP. 3',5'-Cyclic GMP + H2O <=> GMP (R01234, EC 3.1.4.17, 3.1.4.35). Catalysed by rod cGMP-specific 3',5'-cyclic phosphodiesterase subunit alpha: pde6a (116062526); cGMP-inhibited 3',5'-cyclic phosphodiesterase B: pde3b; dual 3',5'-cyclic-AMP and -GMP phosphodiesterase 11: pde11a, pde11al; calcium/calmodulin-dependent 3',5'-cyclic nucleotide phosphodiesterase: pde1cb, pde1a, pde1ca, 116051592; rod cGMP-specific 3',5'-cyclic phosphodiesterase subunit beta: pde6b (116034999); cone cGMP-specific 3',5'-cyclic phosphodiesterase subunit alpha': 116051035, pde6c (116061116); retinal rod rhodopsin-sensitive cGMP 3',5'-cyclic phosphodiesterase subunit delta: pde6d (116058876); retinal rod rhodopsin-sensitive cGMP 3',5'-cyclic phosphodiesterase subunit gamma: pde6gb (116061366); retinal cone rhodopsin-sensitive cGMP 3',5'-cyclic phosphodiesterase subunit gamma: 116040414; high affinity cGMP-specific 3',5'-cyclic phosphodiesterase 9: 116035905, pde9aa (116043175), 116044850, pde9ac (116047972); cGMP-specific 3',5'-cyclic phosphodiesterase: pde5aa (116040583), pde5ab (116049819); cGMP-dependent 3',5'-cyclic phosphodiesterase: pde2a; cAMP and cAMP-inhibited cGMP 3',5'-cyclic phosphodiesterase 10: pde10a; cGMP-inhibited 3',5'-cyclic phosphodiesterase A: 116048291.
- GTP => P1,P4-Bis(5'-guanosyl) tetraphosphate. P1,P4-Bis(5'-guanosyl) tetraphosphate + H2O <=> GTP + GMP (R01232, EC 3.6.1.17). Catalysed by bis(5'-nucleosidyl)-tetraphosphatase: nudt2.
- P1,P3-Bis(5'-adenosyl) triphosphate => ADP. P1,P3-Bis(5'-adenosyl) triphosphate + H2O <=> ADP + AMP (R00187, EC 3.6.1.29). Catalysed by bis(5'-adenosyl)-triphosphatase: fhit (116034535); ectonucleotide pyrophosphatase/phosphodiesterase family member 4: enpp4 (116044444).
- ITP => IDP. ITP + H2O <=> IDP + Orthophosphate (R00719, EC 3.6.1.5). Catalysed by apyrase: entpd3, entpd1.
- IDP <=> ITP. ATP + IDP <=> ADP + ITP (R00722, EC 2.7.4.6). Catalysed by nucleoside-diphosphate kinase: nme7, 116067483; adenylate/nucleoside-diphosphate kinase: ak9.
- ITP => IMP. ITP + H2O <=> IMP + Diphosphate (R00720, EC 3.6.1.66). Catalysed by XTP/dITP diphosphohydrolase: itpa.
- IDP => IMP. IDP + H2O <=> IMP + Orthophosphate (R00961, EC 3.6.1.5, 3.6.1.6, 3.6.1.64). Catalysed by apyrase: entpd3, entpd1; ectonucleoside triphosphate diphosphohydrolase 5/6: 116057924; soluble calcium-activated nucleotidase 1: cant1b, cant1a; ectonucleoside triphosphate diphosphohydrolase 4: entpd4; U8 snoRNA-decapping enzyme: zgc:103759 (116041066).
- ADP-ribose => D-Ribose 5-phosphate. ADP-ribose + H2O <=> AMP + D-Ribose 5-phosphate (R01054, EC 3.6.1.13, 3.6.1.53). Catalysed by manganese-dependent ADP-ribose/CDP-alcohol diphosphatase: adprm (116067530); ADP-ribose diphosphatase / 8-oxo-dGDP phosphatase / ADP-D-ribose pyrophosphorylase: nudt5 (116054528); ADP-ribose diphosphatase: nudt9 (116065227).
- alpha-D-Ribose 1-phosphate <=> D-Ribose 5-phosphate (R01057, EC 5.4.2.2, 5.4.2.7). Catalysed by phosphoglucomutase: pgm1 (116039137), 116045783; phosphoglucomutase / phosphopentomutase: pgm2 (116040453).
- P1,P4-Bis(5'-xanthosyl) tetraphosphate => XTP. P1,P4-Bis(5'-xanthosyl) tetraphosphate + H2O <=> XTP + Xanthosine 5'-phosphate (R02805, EC 3.6.1.17). Catalysed by bis(5'-nucleosidyl)-tetraphosphatase: nudt2.
- XTP => Xanthosine 5'-phosphate. XTP + H2O <=> Xanthosine 5'-phosphate + Diphosphate (R02720, EC 3.6.1.66). Catalysed by XTP/dITP diphosphohydrolase: itpa.
- dIDP <=> dITP. ATP + dIDP <=> ADP + dITP (R03530, EC 2.7.4.6). Catalysed by nucleoside-diphosphate kinase: nme7, 116067483; adenylate/nucleoside-diphosphate kinase: ak9.
- dITP => 2'-Deoxyinosine 5'-phosphate. dITP + H2O <=> 2'-Deoxyinosine 5'-phosphate + Diphosphate (R03531, EC 3.6.1.66). Catalysed by XTP/dITP diphosphohydrolase: itpa.
- dIDP => 2'-Deoxyinosine 5'-phosphate. dIDP + H2O <=> 2'-Deoxyinosine 5'-phosphate + Orthophosphate (R10235, EC 3.6.1.64). Catalysed by U8 snoRNA-decapping enzyme: zgc:103759.
- Sulfate => Adenylyl sulfate. ATP + Sulfate <=> Diphosphate + Adenylyl sulfate (R00529, EC 2.7.7.4). Catalysed by 3'-phosphoadenosine 5'-phosphosulfate synthase: papss1 (116034256), 116055187.
- Adenylyl sulfate => 3'-Phosphoadenylyl sulfate. ATP + Adenylyl sulfate <=> ADP + 3'-Phosphoadenylyl sulfate (R00509, EC 2.7.1.25). Catalysed by 3'-phosphoadenosine 5'-phosphosulfate synthase: papss1, 116055187.

Name of this pathway: Purine metabolism - Sander lucioperca (pikeperch)
KEGG pathway sluc00230
Class: Metabolism > Nucleotide metabolism

## Modules complete in this genome
- De novo purine biosynthesis, PRPP + glutamine => IMP (M00048)
- Adenine ribonucleotide biosynthesis, IMP => ADP,ATP (M00049)
- Guanine ribonucleotide biosynthesis, IMP => GDP,GTP (M00050)
- Deoxyribonucleotide biosynthesis, ADP/GDP/CDP/UDP => dATP/dGTP/dCTP/dUTP (M00053)
- PRPP biosynthesis, ribose-5P => PRPP (M00005)
- Purine degradation, xanthine => urea (M00546)
- Guanine ribonucleotide degradation, GMP => Urate (M00959)
- Adenine ribonucleotide degradation, AMP => Urate (M00958)
